Thiamine diphosphate biosynthesis in Paraburkholderia eburnea

Class: Cofactor biosynthesis. Proteins placed by automatic annotation (unreviewed entries).

Sub-pathway: thiamine phosphate from 4-amino-2-methyl-5-diphosphomethylpyrimidine and 4-methyl-5-(2-phosphoethyl)-thiazole
Step 1 of 1: thiamine phosphate synthase (EC 2.5.1.3). Genes: thiE (B0G62_11944, A0A2S4LXW3)
  2-(2-carboxy-4-methylthiazol-5-yl)ethyl phosphate + 4-amino-2-methyl-5-(diphosphooxymethyl)pyrimidine + 2 H(+) = thiamine phosphate + CO2 + diphosphate [RHEA:47848]
  4-methyl-5-(2-phosphooxyethyl)-thiazole + 4-amino-2-methyl-5-(diphosphooxymethyl)pyrimidine + H(+) = thiamine phosphate + diphosphate [RHEA:22328]
  2-[(2R,5Z)-2-carboxy-4-methylthiazol-5(2H)-ylidene]ethyl phosphate + 4-amino-2-methyl-5-(diphosphooxymethyl)pyrimidine + 2 H(+) = thiamine phosphate + CO2 + diphosphate [RHEA:47844]

Sub-pathway: thiamine diphosphate from thiamine phosphate
Step 1 of 1: thiamine-phosphate kinase (EC 2.7.4.16). Genes: thiL (B0G62_101550, A0A2S4MN31)
  thiamine phosphate + ATP = thiamine diphosphate + ADP [RHEA:15913]

Not placed at a step:
Member: phosphomethylpyrimidine synthase (EC 4.1.99.17). Genes: thiC (B0G62_103441, A0A2S4MGV5)
  5-amino-1-(5-phospho-beta-D-ribosyl)imidazole + S-adenosyl-L-methionine = 4-amino-2-methyl-5-(phosphooxymethyl)pyrimidine + CO + 5'-deoxyadenosine + formate + L-methionine + 3 H(+) [RHEA:24840]
Member: thiazole synthase (EC 2.8.1.10). Genes: thiG (B0G62_11945, A0A2S4LXY6)
  [ThiS sulfur-carrier protein]-C-terminal-Gly-aminoethanethioate + 2-iminoacetate + 1-deoxy-D-xylulose 5-phosphate = [ThiS sulfur-carrier protein]-C-terminal Gly-Gly + 2-[(2R,5Z)-2-carboxy-4-methylthiazol-5(2H)-ylidene]ethyl phosphate + 2 H2O + H(+) [RHEA:26297]
Other members. Genes: B0G62_103281 (A0A2S4MGF7), B0G62_101329 (A0A2S4MMG3)
